Gut microbiome atlas model msp_0786: Lipoic acid metabolism
Organism: unclassified Muribaculaceae (metagenomic species pangenome msp_0786)
3 reactions.
The model file names no subsystems; reactions are grouped by the subsystem or pathway that their identifiers have in BiGG, VMH, KEGG or MetaCyc, so a group may be only a fragment of its pathway.

reaction | equation | compartment | EC | gene rule | PMID
ATP:lipoate adenylyltransferase | ATP + H+ + Lipoate <=> PPi + Lipoyl-AMP | cytosol | 2.7.7.63 | - | -
rxn07585 | Lipoyl-AMP + Apoprotein => AMP + H+ + Protein N6-(lipoyl)lysine | cytosol | 2.7.7.63 | - | -
protein N6-(octanoyl)lysine:sulfur sulfurtransferase | 2 S-Adenosyl-L-methionine + 2 S + Protein N6-(octanoyl)lysine => 2 L-Methionine + 2 5'-Deoxyadenosine + Protein N6-(lipoyl)lysine | cytosol | 2.8.1.8 | - | -